Lipoprotein biosynthesis (N-acyl transfer) in Pseudotabrizicola algicola

Class: Protein modification. Proteins placed by automatic annotation (unreviewed entries).

Member: apolipoprotein N-acyltransferase (EC 2.3.1.269). Genes: lnt (G3572_16895, A0A6B3RP83), lnt (G3572_20365, A0A6B3RR81)
  N-terminal S-1,2-diacyl-sn-glyceryl-L-cysteinyl-[lipoprotein] + a glycerophospholipid = N-acyl-S-1,2-diacyl-sn-glyceryl-L-cysteinyl-[lipoprotein] + a 2-acyl-sn-glycero-3-phospholipid + H(+) [RHEA:48228]
